# Degradation of flavonoids - Flavobacterium pallidum
KEGG pathway fpal00946
Organism: Flavobacterium pallidum (Prokaryotes > Bacteria > Bacteroidota > Flavobacterium)
Derived from the reference map by orthology, which does not show that the pathway is active here.
Class: Metabolism > Biosynthesis of other secondary metabolites

## Reactions
- Daidzin => Daidzein. Daidzin + H2O <=> Daidzein + beta-D-Glucose (R13051, EC 3.2.1.21). Catalysed by beta-glucosidase: HYN49_04345, HYN49_12905, HYN49_12980; beta-glucosidase: HYN49_10310.
- Genistin => Genistein. Genistin + H2O <=> Genistein + beta-D-Glucose (R13052, EC 3.2.1.21). Catalysed by beta-glucosidase: HYN49_04345, HYN49_12905, HYN49_12980; beta-glucosidase: HYN49_10310.
- Isoquercitrin => Quercetin. Isoquercitrin + H2O <=> Quercetin + beta-D-Glucose (R13065, EC 3.2.1.21). Catalysed by beta-glucosidase: HYN49_04345, HYN49_12905, HYN49_12980; beta-glucosidase: HYN49_10310.
- Naringenin 7-O-beta-D-glucoside => Naringenin. Naringenin 7-O-beta-D-glucoside + H2O <=> Naringenin + beta-D-Glucose (R13081, EC 3.2.1.21). Catalysed by beta-glucosidase: HYN49_04345, HYN49_12905, HYN49_12980; beta-glucosidase: HYN49_10310.
